# MDP0000446783 targets (part 4 of 5)

Organism: Malus domestica
Source: PlantRegMap
Method: promoter scan with the factor's binding motif, no further support

Genes with the motif in their promoter, continued:
MDP0000306013, MDP0000306021, MDP0000306035, MDP0000306054, MDP0000306113, MDP0000306169, MDP0000306185, MDP0000306327, MDP0000306342, MDP0000306344, MDP0000306385, MDP0000306394, MDP0000306424, MDP0000306426, MDP0000306427, MDP0000306441, MDP0000306498, MDP0000306503, MDP0000306514, MDP0000306517, MDP0000306572, MDP0000306578, MDP0000306580, MDP0000306626, MDP0000306640,
MDP0000306653, MDP0000306656, MDP0000306673, MDP0000306684, MDP0000306710, MDP0000306712, MDP0000306730, MDP0000306733, MDP0000306760, MDP0000306773, MDP0000306801, MDP0000306862, MDP0000306870, MDP0000306888, MDP0000306900, MDP0000306976, MDP0000306980, MDP0000306990, MDP0000307013, MDP0000307103, MDP0000307117, MDP0000307134, MDP0000307178, MDP0000307242, MDP0000307243,
MDP0000307319, MDP0000307370, MDP0000307439, MDP0000307442, MDP0000307451, MDP0000307494, MDP0000307567, MDP0000307569, MDP0000307634, MDP0000307680, MDP0000307703, MDP0000307780, MDP0000307809, MDP0000307833, MDP0000307853, MDP0000307854, MDP0000307882, MDP0000307917, MDP0000307927, MDP0000307929, MDP0000307944, MDP0000307957, MDP0000307975, MDP0000308025, MDP0000308048,
MDP0000308069, MDP0000308076, MDP0000308148, MDP0000308157, MDP0000308165, MDP0000308194, MDP0000308201, MDP0000308219, MDP0000308222, MDP0000308284, MDP0000308304, MDP0000308321, MDP0000308332, MDP0000308403, MDP0000308523, MDP0000308527, MDP0000308536, MDP0000308565, MDP0000308617, MDP0000308678, MDP0000308706, MDP0000308717, MDP0000308745, MDP0000308750, MDP0000308753,
MDP0000308790, MDP0000308794, MDP0000308806, MDP0000308852, MDP0000308878, MDP0000308924, MDP0000308925, MDP0000308938, MDP0000308999, MDP0000309026, MDP0000309136, MDP0000309160, MDP0000309194, MDP0000309212, MDP0000309239, MDP0000309268, MDP0000309279, MDP0000309283, MDP0000309291, MDP0000309310, MDP0000309372, MDP0000309410, MDP0000309461, MDP0000309470, MDP0000309521,
MDP0000309526, MDP0000309530, MDP0000309547, MDP0000309555, MDP0000309565, MDP0000309644, MDP0000309667, MDP0000309670, MDP0000309673, MDP0000309677, MDP0000309735, MDP0000309741, MDP0000309749, MDP0000309772, MDP0000309776, MDP0000309777, MDP0000309902, MDP0000309903, MDP0000309925, MDP0000309940, MDP0000309960, MDP0000309992, MDP0000309999, MDP0000310017, MDP0000310021,
MDP0000310024, MDP0000310038, MDP0000310076, MDP0000310109, MDP0000310179, MDP0000310202, MDP0000310250, MDP0000310271, MDP0000310289, MDP0000310338, MDP0000310356, MDP0000310375, MDP0000310376, MDP0000310392, MDP0000310423, MDP0000310430, MDP0000310548, MDP0000310598, MDP0000310614, MDP0000310615, MDP0000310619, MDP0000310638, MDP0000310641, MDP0000310842, MDP0000310867,
MDP0000310875, MDP0000310897, MDP0000310904, MDP0000310940, MDP0000310945, MDP0000310946, MDP0000310992, MDP0000311033, MDP0000311035, MDP0000311043, MDP0000311052, MDP0000311106, MDP0000311133, MDP0000311184, MDP0000311253, MDP0000311255, MDP0000311284, MDP0000311287, MDP0000311294, MDP0000311297, MDP0000311320, MDP0000311341, MDP0000311349, MDP0000311359, MDP0000311381,
MDP0000311434, MDP0000311438, MDP0000311469, MDP0000311497, MDP0000311532, MDP0000311594, MDP0000311632, MDP0000311693, MDP0000311705, MDP0000311776, MDP0000311780, MDP0000311835, MDP0000311848, MDP0000311856, MDP0000311865, MDP0000311868, MDP0000311885, MDP0000311911, MDP0000311914, MDP0000311934, MDP0000311964, MDP0000311974, MDP0000311982, MDP0000312016, MDP0000312017,
MDP0000312022, MDP0000312054, MDP0000312058, MDP0000312090, MDP0000312093, MDP0000312112, MDP0000312132, MDP0000312220, MDP0000312225, MDP0000312266, MDP0000312273, MDP0000312335, MDP0000312415, MDP0000312450, MDP0000312519, MDP0000312563, MDP0000312564, MDP0000312565, MDP0000312567, MDP0000312578, MDP0000312604, MDP0000312618, MDP0000312626, MDP0000312638, MDP0000312680,
MDP0000312701, MDP0000312716, MDP0000312734, MDP0000312748, MDP0000312751, MDP0000312767, MDP0000312778, MDP0000312875, MDP0000312887, MDP0000312896, MDP0000312928, MDP0000312973, MDP0000312991, MDP0000313042, MDP0000313051, MDP0000313081, MDP0000313102, MDP0000313133, MDP0000313171, MDP0000313179, MDP0000313221, MDP0000313224, MDP0000313248, MDP0000313254, MDP0000313267,
MDP0000313341, MDP0000313374, MDP0000313435, MDP0000313439, MDP0000313506, MDP0000313526, MDP0000313537, MDP0000313559, MDP0000313602, MDP0000313615, MDP0000313716, MDP0000313727, MDP0000313744, MDP0000313776, MDP0000313786, MDP0000313787, MDP0000313798, MDP0000313816, MDP0000313865, MDP0000313875, MDP0000313884, MDP0000313897, MDP0000313956, MDP0000313984, MDP0000314008,
MDP0000314009, MDP0000314031, MDP0000314074, MDP0000314078, MDP0000314116, MDP0000314127, MDP0000314156, MDP0000314158, MDP0000314207, MDP0000314219, MDP0000314223, MDP0000314303, MDP0000314364, MDP0000314365, MDP0000314369, MDP0000314373, MDP0000314407, MDP0000314451, MDP0000314465, MDP0000314474, MDP0000314478, MDP0000314518, MDP0000314562, MDP0000314575, MDP0000314606,
MDP0000314620, MDP0000314667, MDP0000314685, MDP0000314690, MDP0000314729, MDP0000314739, MDP0000314786, MDP0000314792, MDP0000314797, MDP0000314803, MDP0000314806, MDP0000314811, MDP0000314836, MDP0000314840, MDP0000314866, MDP0000314917, MDP0000314921, MDP0000314927, MDP0000314954, MDP0000314992, MDP0000315009, MDP0000315037, MDP0000315078, MDP0000315082, MDP0000315100,
MDP0000315125, MDP0000315182, MDP0000315192, MDP0000315197, MDP0000315206, MDP0000315280, MDP0000315289, MDP0000315320, MDP0000315335, MDP0000315338, MDP0000315361, MDP0000315402, MDP0000315404, MDP0000315417, MDP0000315507, MDP0000315519, MDP0000315574, MDP0000315650, MDP0000315677, MDP0000315678, MDP0000315705, MDP0000315706, MDP0000315733, MDP0000315743, MDP0000315831,
MDP0000316000, MDP0000316002, MDP0000316014, MDP0000316135, MDP0000316151, MDP0000316192, MDP0000316218, MDP0000316238, MDP0000316239, MDP0000316249, MDP0000316345, MDP0000316379, MDP0000316397, MDP0000316452, MDP0000316511, MDP0000316584, MDP0000316587, MDP0000316606, MDP0000316607, MDP0000316633, MDP0000316653, MDP0000316658, MDP0000316664, MDP0000316781, MDP0000316800,
MDP0000316839, MDP0000316867, MDP0000316919, MDP0000317002, MDP0000317067, MDP0000317078, MDP0000317079, MDP0000317104, MDP0000317313, MDP0000317321, MDP0000317400, MDP0000317475, MDP0000317523, MDP0000317525, MDP0000317572, MDP0000317594, MDP0000317621, MDP0000317660, MDP0000317681, MDP0000317708, MDP0000317779, MDP0000317901, MDP0000317931, MDP0000317932, MDP0000317971,
MDP0000317977, MDP0000318001, MDP0000318032, MDP0000318073, MDP0000318130, MDP0000318167, MDP0000318233, MDP0000318254, MDP0000318284, MDP0000318316, MDP0000318348, MDP0000318352, MDP0000318431, MDP0000318443, MDP0000318499, MDP0000318535, MDP0000318546, MDP0000318553, MDP0000318683, MDP0000318891, MDP0000318900, MDP0000318969, MDP0000318998, MDP0000319067, MDP0000319086,
MDP0000319107, MDP0000319119, MDP0000319147, MDP0000319154, MDP0000319167, MDP0000319175, MDP0000319195, MDP0000319223, MDP0000319225, MDP0000319235, MDP0000319263, MDP0000319331, MDP0000319342, MDP0000319367, MDP0000319369, MDP0000319377, MDP0000319396, MDP0000319412, MDP0000319418, MDP0000319433, MDP0000319444, MDP0000319456, MDP0000319486, MDP0000319512, MDP0000319553,
MDP0000319566, MDP0000319574, MDP0000319596, MDP0000319601, MDP0000319618, MDP0000319624, MDP0000319659, MDP0000319660, MDP0000319661, MDP0000319669, MDP0000319700, MDP0000319733, MDP0000319753, MDP0000319763, MDP0000319775, MDP0000319792, MDP0000319851, MDP0000319853, MDP0000319854, MDP0000319871, MDP0000319874, MDP0000319909, MDP0000319911, MDP0000319912, MDP0000319920,
MDP0000319942, MDP0000319956, MDP0000319957, MDP0000319960, MDP0000319966, MDP0000319973, MDP0000320017, MDP0000320033, MDP0000320055, MDP0000320059, MDP0000320108, MDP0000320110, MDP0000320124, MDP0000320149, MDP0000320196, MDP0000320213, MDP0000320218, MDP0000320233, MDP0000320263, MDP0000320276, MDP0000320310, MDP0000320319, MDP0000320332, MDP0000320351, MDP0000320408,
MDP0000320429, MDP0000320462, MDP0000320463, MDP0000320465, MDP0000320467, MDP0000320471, MDP0000320477, MDP0000320489, MDP0000320496, MDP0000320511, MDP0000320551, MDP0000320576, MDP0000320600, MDP0000320612, MDP0000320615, MDP0000320628, MDP0000320684, MDP0000320690, MDP0000320707, MDP0000320714, MDP0000320718, MDP0000320719, MDP0000320742, MDP0000320796, MDP0000320797,
MDP0000320805, MDP0000320870, MDP0000320888, MDP0000320945, MDP0000320961, MDP0000320993, MDP0000321005, MDP0000321007, MDP0000321062, MDP0000321077, MDP0000321078, MDP0000321091, MDP0000321191, MDP0000321223, MDP0000321249, MDP0000321285, MDP0000321294, MDP0000321308, MDP0000321320, MDP0000321374, MDP0000321387, MDP0000321404, MDP0000321410, MDP0000321445, MDP0000321447,
MDP0000321476, MDP0000321493, MDP0000321512, MDP0000321529, MDP0000321548, MDP0000321593, MDP0000321595, MDP0000321641, MDP0000321680, MDP0000321713, MDP0000321735, MDP0000321763, MDP0000321774, MDP0000321776, MDP0000321850, MDP0000321866, MDP0000321870, MDP0000321879, MDP0000321880, MDP0000321938, MDP0000321945, MDP0000321952, MDP0000321984, MDP0000321985, MDP0000322057,
MDP0000322060, MDP0000322133, MDP0000322139, MDP0000322149, MDP0000322170, MDP0000322173, MDP0000322245, MDP0000322264, MDP0000322271, MDP0000322303, MDP0000322329, MDP0000322330, MDP0000322348, MDP0000322413, MDP0000322419, MDP0000322466, MDP0000322496, MDP0000322497, MDP0000322504, MDP0000322550, MDP0000322575, MDP0000322577, MDP0000322619, MDP0000322627, MDP0000322685,
MDP0000322698, MDP0000322985, MDP0000323049, MDP0000323050, MDP0000323106, MDP0000323121, MDP0000323356, MDP0000323635, MDP0000323668, MDP0000323854, MDP0000323911, MDP0000324028, MDP0000324381, MDP0000324434, MDP0000324604, MDP0000324635, MDP0000324831, MDP0000324894, MDP0000324910, MDP0000325346, MDP0000325406, MDP0000325409, MDP0000325411, MDP0000325491, MDP0000325497,
MDP0000325554, MDP0000325574, MDP0000325607, MDP0000325693, MDP0000325739, MDP0000325742, MDP0000325746, MDP0000325800, MDP0000325803, MDP0000326332, MDP0000326334, MDP0000326359, MDP0000326412, MDP0000326619, MDP0000326719, MDP0000326720, MDP0000326727, MDP0000326826, MDP0000326951, MDP0000327126, MDP0000327253, MDP0000327254, MDP0000327382, MDP0000327390, MDP0000327545,
MDP0000327628, MDP0000327971, MDP0000328195, MDP0000328320, MDP0000328419, MDP0000328588, MDP0000328589, MDP0000328790, MDP0000328976, MDP0000328996, MDP0000329192, MDP0000329228, MDP0000329348, MDP0000329524, MDP0000329541, MDP0000329552, MDP0000329846, MDP0000329955, MDP0000329966, MDP0000330032, MDP0000330033, MDP0000330139, MDP0000330332, MDP0000330374, MDP0000330429,
MDP0000330473, MDP0000330738, MDP0000330776, MDP0000330834, MDP0000330858, MDP0000331069, MDP0000331172, MDP0000331376, MDP0000331388, MDP0000331463, MDP0000331509, MDP0000331516, MDP0000331623, MDP0000331764, MDP0000331808, MDP0000332092, MDP0000332156, MDP0000332261, MDP0000332351, MDP0000332383, MDP0000332394, MDP0000332471, MDP0000332506, MDP0000332896, MDP0000332899,
MDP0000333047, MDP0000333065, MDP0000333167, MDP0000333174, MDP0000333250, MDP0000333266, MDP0000333347, MDP0000333392, MDP0000333401, MDP0000333421, MDP0000333494, MDP0000333688, MDP0000333691, MDP0000333926, MDP0000334210, MDP0000334305, MDP0000334362, MDP0000334396, MDP0000334397, MDP0000334585, MDP0000334586, MDP0000334769, MDP0000334945, MDP0000335132, MDP0000336024,
MDP0000336126, MDP0000336146, MDP0000336174, MDP0000336201, MDP0000336261, MDP0000336276, MDP0000336421, MDP0000336432, MDP0000336433, MDP0000336536, MDP0000336545, MDP0000336563, MDP0000336815, MDP0000336864, MDP0000336867, MDP0000336915, MDP0000336952, MDP0000337059, MDP0000337094, MDP0000337138, MDP0000337368, MDP0000337743, MDP0000337954, MDP0000337971, MDP0000338280,
MDP0000338338, MDP0000338690, MDP0000338770, MDP0000338846, MDP0000339102, MDP0000339332, MDP0000339588, MDP0000339975, MDP0000339998, MDP0000340007, MDP0000340391, MDP0000340424, MDP0000340450, MDP0000340565, MDP0000340624, MDP0000340652, MDP0000341004, MDP0000341021, MDP0000341357, MDP0000341438, MDP0000341454, MDP0000341587, MDP0000341591, MDP0000341784, MDP0000341930,
MDP0000342033, MDP0000342113, MDP0000342186, MDP0000342589, MDP0000342635, MDP0000342671, MDP0000342721, MDP0000342898, MDP0000342912, MDP0000342935, MDP0000343192, MDP0000343280, MDP0000343351, MDP0000343354, MDP0000343606, MDP0000343630, MDP0000343715, MDP0000343818, MDP0000343864, MDP0000343876, MDP0000344243, MDP0000344348, MDP0000344798, MDP0000344829, MDP0000344850,
MDP0000345019, MDP0000345066, MDP0000345119, MDP0000345166, MDP0000345372, MDP0000345477, MDP0000345605, MDP0000345713, MDP0000345956, MDP0000346219, MDP0000346227, MDP0000346260, MDP0000346284, MDP0000346530, MDP0000346532, MDP0000346692, MDP0000346906, MDP0000346933, MDP0000346969, MDP0000347017, MDP0000347048, MDP0000347125, MDP0000347315, MDP0000347338, MDP0000347469,
MDP0000347722, MDP0000347843, MDP0000348003, MDP0000348067, MDP0000348166, MDP0000348293, MDP0000348397, MDP0000348552, MDP0000348560, MDP0000348616, MDP0000348678, MDP0000348749, MDP0000348768, MDP0000348818, MDP0000349267, MDP0000349420, MDP0000349437, MDP0000349606, MDP0000349724, MDP0000349802, MDP0000349983, MDP0000350214, MDP0000350229, MDP0000350599, MDP0000350718,
MDP0000350777, MDP0000350816, MDP0000350845, MDP0000350902, MDP0000351024, MDP0000351098, MDP0000351497, MDP0000351541, MDP0000351627, MDP0000351765, MDP0000352025, MDP0000352140, MDP0000352200, MDP0000352406, MDP0000352442, MDP0000352480, MDP0000352616, MDP0000352658, MDP0000352672, MDP0000352702, MDP0000352750, MDP0000352826, MDP0000352857, MDP0000353109, MDP0000353180,
MDP0000353341, MDP0000353529, MDP0000353707, MDP0000353819, MDP0000353826, MDP0000353911, MDP0000353965, MDP0000353971, MDP0000354047, MDP0000354160, MDP0000354168, MDP0000354292, MDP0000354345, MDP0000354392, MDP0000354424, MDP0000354431, MDP0000354444, MDP0000354462, MDP0000354561, MDP0000354568, MDP0000354661, MDP0000354758, MDP0000355128, MDP0000355230, MDP0000355257,
MDP0000355271, MDP0000355283, MDP0000355410, MDP0000355530, MDP0000355583, MDP0000355657, MDP0000355705, MDP0000355769, MDP0000356032, MDP0000356224, MDP0000356241, MDP0000356427, MDP0000356970, MDP0000357005, MDP0000357374, MDP0000357403, MDP0000357718, MDP0000357760, MDP0000357836, MDP0000357893, MDP0000358034, MDP0000358346, MDP0000358416, MDP0000358435, MDP0000358470,
MDP0000358625, MDP0000358789, MDP0000358888, MDP0000358933, MDP0000359033, MDP0000359055, MDP0000359080, MDP0000359120, MDP0000359194, MDP0000359411, MDP0000359460, MDP0000359475, MDP0000359597, MDP0000359605, MDP0000359697, MDP0000360170, MDP0000360218, MDP0000360526, MDP0000360720, MDP0000360747, MDP0000360956, MDP0000361049, MDP0000361051, MDP0000361134, MDP0000361139,
MDP0000361141, MDP0000361342, MDP0000361347, MDP0000361449, MDP0000361520, MDP0000361521, MDP0000361542, MDP0000361550, MDP0000361608, MDP0000361657, MDP0000361876, MDP0000361887, MDP0000361944, MDP0000361998, MDP0000362000, MDP0000362001, MDP0000362071, MDP0000362177, MDP0000362360, MDP0000362758, MDP0000362852, MDP0000363002, MDP0000363695, MDP0000363804, MDP0000363904,
MDP0000363926, MDP0000364205, MDP0000364206, MDP0000364447, MDP0000364484, MDP0000364547, MDP0000364657, MDP0000364776, MDP0000364850, MDP0000364885, MDP0000365159, MDP0000365274, MDP0000365663, MDP0000365875, MDP0000365920, MDP0000366188, MDP0000366353, MDP0000366457, MDP0000366665, MDP0000366814, MDP0000366981, MDP0000367074, MDP0000367248, MDP0000367345, MDP0000367711,
MDP0000367733, MDP0000367740, MDP0000367830, MDP0000368098, MDP0000368113, MDP0000368225, MDP0000368231, MDP0000368412, MDP0000368468, MDP0000368495, MDP0000368527, MDP0000368715, MDP0000368719, MDP0000368915, MDP0000369335, MDP0000369360, MDP0000369361, MDP0000369910, MDP0000370184, MDP0000370361, MDP0000370448, MDP0000370504, MDP0000370611, MDP0000370612, MDP0000370712,
MDP0000372045, MDP0000372460, MDP0000372490, MDP0000372535, MDP0000372647, MDP0000372847, MDP0000373103, MDP0000373126, MDP0000373251, MDP0000373256, MDP0000373890, MDP0000373964, MDP0000374183, MDP0000374487, MDP0000374700, MDP0000374892, MDP0000375039, MDP0000375076, MDP0000375160, MDP0000375181, MDP0000376136, MDP0000376155, MDP0000376407, MDP0000376600, MDP0000376664,
MDP0000376678, MDP0000376827, MDP0000376952, MDP0000377084, MDP0000377232, MDP0000377245, MDP0000377291, MDP0000377605, MDP0000377836, MDP0000377846, MDP0000378041, MDP0000378203, MDP0000378945, MDP0000378984, MDP0000379106, MDP0000379288, MDP0000379813, MDP0000379873, MDP0000380229, MDP0000380269, MDP0000380643, MDP0000381552, MDP0000382336, MDP0000382467, MDP0000382588,
MDP0000382746, MDP0000382998, MDP0000383515, MDP0000383765, MDP0000383866, MDP0000384319, MDP0000384535, MDP0000384593, MDP0000385140, MDP0000385305, MDP0000385309, MDP0000385310, MDP0000385477, MDP0000386385, MDP0000386580, MDP0000386723, MDP0000386726, MDP0000386738, MDP0000386840, MDP0000386842, MDP0000386970, MDP0000387146, MDP0000387787, MDP0000388090, MDP0000388226,
MDP0000388582, MDP0000389147, MDP0000389286, MDP0000389544, MDP0000389630, MDP0000389664, MDP0000389735, MDP0000390042, MDP0000390437, MDP0000390563, MDP0000391052, MDP0000391295, MDP0000391578, MDP0000391811, MDP0000392194, MDP0000392374, MDP0000392540, MDP0000392624, MDP0000392979, MDP0000393478, MDP0000393594, MDP0000393709, MDP0000394035, MDP0000394162, MDP0000394411,
MDP0000394445, MDP0000394728, MDP0000395055, MDP0000395261, MDP0000395832, MDP0000395867, MDP0000395870, MDP0000396030, MDP0000396427, MDP0000396775, MDP0000396778, MDP0000397164, MDP0000397215, MDP0000397563, MDP0000397638, MDP0000397753, MDP0000397961, MDP0000398365, MDP0000398446, MDP0000398466, MDP0000398616, MDP0000398623, MDP0000398639, MDP0000398757, MDP0000398884,
MDP0000398931, MDP0000399016, MDP0000399190, MDP0000399295, MDP0000399493, MDP0000399495, MDP0000399538, MDP0000399562, MDP0000399958, MDP0000399991, MDP0000400114, MDP0000400262, MDP0000400413, MDP0000400817, MDP0000401070, MDP0000401076, MDP0000401099, MDP0000401368, MDP0000402183, MDP0000402214, MDP0000402356, MDP0000402529, MDP0000402585, MDP0000402658, MDP0000402781,
MDP0000402954, MDP0000403091, MDP0000403124, MDP0000403438, MDP0000403482, MDP0000403774, MDP0000403867, MDP0000403972, MDP0000404168, MDP0000404648, MDP0000404660, MDP0000404832, MDP0000404948, MDP0000405137, MDP0000405181, MDP0000405563, MDP0000405668, MDP0000406016, MDP0000406019, MDP0000406399, MDP0000406536, MDP0000407039, MDP0000407301, MDP0000407711, MDP0000407802,
MDP0000408247, MDP0000408273, MDP0000408297, MDP0000408462, MDP0000408508, MDP0000408730, MDP0000408787, MDP0000409061, MDP0000409141, MDP0000409454, MDP0000409732, MDP0000409821, MDP0000410377, MDP0000410378, MDP0000410663, MDP0000411091, MDP0000411586, MDP0000412192, MDP0000412263, MDP0000412417, MDP0000412490, MDP0000412781, MDP0000412799, MDP0000412954, MDP0000413272,
MDP0000413509, MDP0000413728, MDP0000413760, MDP0000413866, MDP0000413940, MDP0000413974, MDP0000414041, MDP0000414050, MDP0000414207, MDP0000414895, MDP0000415257, MDP0000415408, MDP0000415454, MDP0000415733, MDP0000415847, MDP0000415910, MDP0000415972, MDP0000416522, MDP0000417190, MDP0000417345, MDP0000417447, MDP0000417542, MDP0000417617, MDP0000417686, MDP0000417687,
MDP0000417690, MDP0000417793, MDP0000418040, MDP0000418187, MDP0000418193, MDP0000418263, MDP0000418277, MDP0000418544, MDP0000418607, MDP0000419001, MDP0000419045, MDP0000419151, MDP0000419196, MDP0000419442, MDP0000419618, MDP0000419619, MDP0000419660, MDP0000419945, MDP0000420150, MDP0000420172, MDP0000420309, MDP0000420318, MDP0000420392, MDP0000421226, MDP0000421679,
MDP0000421953, MDP0000421959, MDP0000422409, MDP0000422473, MDP0000422558, MDP0000422652, MDP0000423113, MDP0000423238, MDP0000423334, MDP0000424037, MDP0000424118, MDP0000424190, MDP0000424205, MDP0000424218, MDP0000424231, MDP0000424447, MDP0000424620, MDP0000424978, MDP0000425955, MDP0000426007, MDP0000426097, MDP0000426372, MDP0000426657, MDP0000426862, MDP0000427071,
MDP0000427251, MDP0000427366, MDP0000427464, MDP0000427551, MDP0000427722, MDP0000428602, MDP0000429067, MDP0000429215, MDP0000429223, MDP0000429251, MDP0000430217, MDP0000430242, MDP0000430527, MDP0000430814, MDP0000430897, MDP0000430909, MDP0000431106, MDP0000431203, MDP0000431239, MDP0000431281, MDP0000431306, MDP0000431602, MDP0000431696, MDP0000431977, MDP0000432904,
MDP0000433548, MDP0000433694, MDP0000433879, MDP0000434333, MDP0000434336, MDP0000434391, MDP0000435717, MDP0000435842, MDP0000436834, MDP0000436861, MDP0000436999, MDP0000437485, MDP0000437664, MDP0000437676, MDP0000437754, MDP0000437997, MDP0000438030, MDP0000438424, MDP0000438728, MDP0000438737, MDP0000438765, MDP0000439076, MDP0000439245, MDP0000439404, MDP0000440005,
MDP0000440066, MDP0000440811, MDP0000441018, MDP0000441505, MDP0000441758, MDP0000441764, MDP0000441918, MDP0000442060, MDP0000442105, MDP0000442191, MDP0000442350, MDP0000442675, MDP0000442867, MDP0000443333, MDP0000443824, MDP0000443890, MDP0000443966, MDP0000444018, MDP0000444108, MDP0000444438, MDP0000444686, MDP0000444739, MDP0000445216, MDP0000445589, MDP0000446003,
MDP0000446336, MDP0000446400, MDP0000446656, MDP0000446777, MDP0000446835, MDP0000446914, MDP0000446928, MDP0000446955, MDP0000447111, MDP0000447157, MDP0000447589, MDP0000447920, MDP0000448625, MDP0000448817, MDP0000448896, MDP0000449247, MDP0000449309, MDP0000449494, MDP0000449613, MDP0000449662, MDP0000449711, MDP0000449901, MDP0000450042, MDP0000450565, MDP0000450710,
MDP0000450994, MDP0000451038, MDP0000451242, MDP0000451308, MDP0000451696, MDP0000451863, MDP0000452016, MDP0000452083, MDP0000452189, MDP0000452772, MDP0000453139, MDP0000453190, MDP0000453207, MDP0000453272, MDP0000453276, MDP0000453714, MDP0000454047, MDP0000454229, MDP0000454579, MDP0000454660, MDP0000454719, MDP0000454730, MDP0000454898, MDP0000455019, MDP0000455180,
MDP0000455477, MDP0000455533, MDP0000455611, MDP0000455990, MDP0000456084, MDP0000456271, MDP0000456290, MDP0000456459, MDP0000456821, MDP0000457057, MDP0000457070, MDP0000457153, MDP0000457380, MDP0000457509, MDP0000457624, MDP0000457862, MDP0000457988, MDP0000458331, MDP0000458576, MDP0000459010, MDP0000459378, MDP0000459932, MDP0000460020, MDP0000460119, MDP0000460288,
MDP0000460309, MDP0000460358, MDP0000460433, MDP0000460658, MDP0000460689, MDP0000460930, MDP0000461015, MDP0000461119, MDP0000461188, MDP0000461299, MDP0000461300, MDP0000461530, MDP0000461691, MDP0000461884, MDP0000461893, MDP0000462091, MDP0000462149, MDP0000462161, MDP0000462264, MDP0000462396, MDP0000462686, MDP0000462713, MDP0000462801, MDP0000462809, MDP0000462818,
MDP0000462880, MDP0000462997, MDP0000463056, MDP0000463117, MDP0000463259, MDP0000463307, MDP0000463489, MDP0000463624, MDP0000463739, MDP0000463846, MDP0000463867, MDP0000464090, MDP0000464598, MDP0000464600, MDP0000464633, MDP0000464636, MDP0000464755, MDP0000464900, MDP0000464933, MDP0000464941, MDP0000465399, MDP0000465581, MDP0000465844, MDP0000465914, MDP0000466353,
MDP0000466683, MDP0000467030, MDP0000467113, MDP0000467244, MDP0000467560, MDP0000467778, MDP0000468201, MDP0000468217, MDP0000468278, MDP0000468499, MDP0000468843, MDP0000469141, MDP0000469298, MDP0000469520, MDP0000469627, MDP0000469664, MDP0000469813, MDP0000470064, MDP0000470301, MDP0000470441, MDP0000470500, MDP0000470693, MDP0000470881, MDP0000470887, MDP0000470984,
MDP0000471520, MDP0000471565, MDP0000471588, MDP0000471592, MDP0000472408, MDP0000472974, MDP0000473182, MDP0000473430, MDP0000473718, MDP0000473817, MDP0000474161, MDP0000474481, MDP0000474626, MDP0000474771, MDP0000475073, MDP0000475472, MDP0000475741, MDP0000476097, MDP0000477371, MDP0000477621, MDP0000477774, MDP0000477969, MDP0000478081, MDP0000478139, MDP0000478153,
MDP0000478441, MDP0000478464, MDP0000478512, MDP0000478750, MDP0000478954, MDP0000479140, MDP0000479186, MDP0000479436, MDP0000479905, MDP0000480031, MDP0000480140, MDP0000480189, MDP0000480229, MDP0000480299, MDP0000480378, MDP0000480567, MDP0000480994, MDP0000481097, MDP0000481254, MDP0000481314, MDP0000481590, MDP0000482092, MDP0000482156, MDP0000482184, MDP0000482384,
MDP0000482620, MDP0000482907, MDP0000483301, MDP0000483875, MDP0000483979, MDP0000484123, MDP0000484325, MDP0000484847, MDP0000485007, MDP0000485534, MDP0000485776, MDP0000485866, MDP0000485895, MDP0000486223, MDP0000486576, MDP0000486589, MDP0000487042, MDP0000487296, MDP0000487488, MDP0000487529, MDP0000487738, MDP0000487877, MDP0000487911, MDP0000488071, MDP0000488182,
MDP0000488686, MDP0000488713, MDP0000488955, MDP0000489011, MDP0000489242, MDP0000489886, MDP0000489995, MDP0000490217, MDP0000490616, MDP0000490903, MDP0000491119, MDP0000491137, MDP0000491277, MDP0000491413, MDP0000491578, MDP0000491872, MDP0000492501, MDP0000492524, MDP0000492744, MDP0000492916, MDP0000493647, MDP0000493719, MDP0000493936, MDP0000494273, MDP0000494400,
MDP0000494401, MDP0000494411, MDP0000494502, MDP0000494947, MDP0000494995, MDP0000495007, MDP0000495488, MDP0000495592, MDP0000495681, MDP0000495694, MDP0000495881, MDP0000495887, MDP0000496792, MDP0000497086, MDP0000497148, MDP0000497279, MDP0000497304, MDP0000497581, MDP0000497724, MDP0000497906, MDP0000498039, MDP0000498229, MDP0000498460, MDP0000498797, MDP0000499091,
MDP0000499282, MDP0000499467, MDP0000499527, MDP0000499662, MDP0000499840, MDP0000500080, MDP0000500210, MDP0000500215, MDP0000500395, MDP0000500503, MDP0000500732, MDP0000501204, MDP0000501226, MDP0000501238, MDP0000501447, MDP0000501526, MDP0000502100, MDP0000502284, MDP0000503044, MDP0000503489, MDP0000504125, MDP0000504344, MDP0000504626, MDP0000504810, MDP0000505168,
MDP0000505386, MDP0000505414, MDP0000505439, MDP0000505592, MDP0000505812, MDP0000505840, MDP0000506265, MDP0000506346, MDP0000506415, MDP0000506531, MDP0000506697, MDP0000506720, MDP0000506810, MDP0000506823, MDP0000506991, MDP0000507639, MDP0000508187, MDP0000508614, MDP0000508747, MDP0000508809, MDP0000508991, MDP0000509131, MDP0000509245, MDP0000509473, MDP0000509768,
MDP0000509993, MDP0000510248, MDP0000511675, MDP0000511968, MDP0000512080, MDP0000512175, MDP0000512381, MDP0000512400, MDP0000513048, MDP0000513243, MDP0000513437, MDP0000513685, MDP0000513876, MDP0000513900, MDP0000514023, MDP0000514035, MDP0000514837, MDP0000515017, MDP0000515080, MDP0000515493, MDP0000515646, MDP0000515652, MDP0000515865, MDP0000515963, MDP0000516194,
MDP0000516623, MDP0000516936, MDP0000517914, MDP0000517955, MDP0000518347, MDP0000518445, MDP0000518506, MDP0000518777, MDP0000518885, MDP0000518999, MDP0000519168, MDP0000519214, MDP0000519234, MDP0000519630, MDP0000519783, MDP0000520089, MDP0000520466, MDP0000520489, MDP0000520603, MDP0000521048, MDP0000521309, MDP0000521416, MDP0000521662, MDP0000521876, MDP0000522009,
MDP0000522643, MDP0000522860, MDP0000522880, MDP0000522996, MDP0000523010, MDP0000523664, MDP0000523718, MDP0000523812, MDP0000523939, MDP0000523942, MDP0000523959, MDP0000524262, MDP0000524677, MDP0000524742, MDP0000524893, MDP0000524927, MDP0000525094, MDP0000525211, MDP0000525626, MDP0000525641, MDP0000525707, MDP0000525928, MDP0000525980, MDP0000526363, MDP0000527034,
MDP0000527259, MDP0000527355, MDP0000527667, MDP0000527802, MDP0000527962, MDP0000527966, MDP0000528775, MDP0000528906, MDP0000529313, MDP0000529326, MDP0000529726, MDP0000529739, MDP0000529847, MDP0000529852, MDP0000530198, MDP0000530525, MDP0000530609, MDP0000530786, MDP0000530789, MDP0000530864, MDP0000530865, MDP0000531313, MDP0000531454, MDP0000531557, MDP0000531696,
MDP0000531847, MDP0000531870, MDP0000531991, MDP0000532005, MDP0000532078, MDP0000532243, MDP0000532338, MDP0000532342, MDP0000532631, MDP0000532986, MDP0000533318, MDP0000533332, MDP0000533548, MDP0000533638, MDP0000534564, MDP0000534716, MDP0000534723, MDP0000534726, MDP0000534784, MDP0000534808, MDP0000534892, MDP0000535062, MDP0000535786, MDP0000535947, MDP0000535983,
MDP0000536365, MDP0000536665, MDP0000536759, MDP0000536815, MDP0000536881, MDP0000536969, MDP0000537022, MDP0000537153, MDP0000537164, MDP0000537302, MDP0000537488, MDP0000537549, MDP0000537562, MDP0000538106, MDP0000538995, MDP0000539335, MDP0000539565, MDP0000539579, MDP0000540243, MDP0000541235, MDP0000541406, MDP0000541640, MDP0000541757, MDP0000541780, MDP0000541805,
MDP0000542367, MDP0000542539, MDP0000543169, MDP0000543224, MDP0000543312, MDP0000543592, MDP0000543627, MDP0000543696, MDP0000543718, MDP0000543788, MDP0000543964, MDP0000544274, MDP0000544509, MDP0000544512, MDP0000544795, MDP0000545009, MDP0000545042, MDP0000545122, MDP0000545129, MDP0000545379, MDP0000546021, MDP0000546454, MDP0000546502, MDP0000547052, MDP0000547069,
MDP0000547256, MDP0000547261, MDP0000547266, MDP0000547732, MDP0000547757, MDP0000547836, MDP0000548204, MDP0000548297, MDP0000548396, MDP0000548529, MDP0000548560, MDP0000548834, MDP0000549006, MDP0000549178, MDP0000549234, MDP0000549292, MDP0000549296, MDP0000549344, MDP0000549956, MDP0000550122, MDP0000550529, MDP0000551067, MDP0000551179, MDP0000551492, MDP0000551496,
MDP0000551528, MDP0000551760, MDP0000551876, MDP0000551921, MDP0000551974, MDP0000552015, MDP0000552080, MDP0000552995, MDP0000553864, MDP0000553908, MDP0000554054, MDP0000554377, MDP0000554525, MDP0000555175, MDP0000555376, MDP0000555468, MDP0000555484, MDP0000555913, MDP0000555985, MDP0000556306, MDP0000556996, MDP0000557282, MDP0000557365, MDP0000557377, MDP0000557431,
MDP0000557597, MDP0000557836, MDP0000557841, MDP0000557876, MDP0000558206, MDP0000558221, MDP0000559039, MDP0000559226, MDP0000559482, MDP0000559532, MDP0000560114, MDP0000560181, MDP0000560630, MDP0000560696, MDP0000561057, MDP0000561662, MDP0000561838, MDP0000562297, MDP0000562471, MDP0000562891, MDP0000563240, MDP0000563591, MDP0000563698, MDP0000563979, MDP0000564069,
MDP0000564427, MDP0000564469, MDP0000564492, MDP0000564861, MDP0000565027, MDP0000565693, MDP0000566057, MDP0000566079, MDP0000566450, MDP0000566516, MDP0000566593, MDP0000566625, MDP0000566643, MDP0000566711, MDP0000566902, MDP0000567362, MDP0000567826, MDP0000567896, MDP0000567960, MDP0000568222, MDP0000568244, MDP0000568449, MDP0000568623, MDP0000568825, MDP0000568928,
MDP0000569169, MDP0000569492, MDP0000569556, MDP0000570037, MDP0000570226, MDP0000570234, MDP0000570344, MDP0000570443, MDP0000570849, MDP0000571121, MDP0000571356, MDP0000571531, MDP0000571638, MDP0000571954, MDP0000572034, MDP0000572170, MDP0000572319, MDP0000572633, MDP0000572721, MDP0000572867, MDP0000572931, MDP0000573176, MDP0000573178, MDP0000573228, MDP0000573272
